rutin biosynthesis

Organism: Zea mays HP301
Source: MaizeGDB_E2P2_HP301 E2P2 pathway table (computationally predicted pathway/genome database)

Identifier: PWY-5390
Pathway class: Flavonol Biosynthesis
Expected taxonomic range: Magnoliopsida
Expected taxonomic range: Magnoliopsida
References: PMID 21411105, 3081917, 8693035, 9741300, 12098601, 12147730, 5423471, 13864833, 1898019, 14084592

Summary (from the reference record of this pathway):
General background: Rutin is a flavonol glucoside that is widespread in the plant kingdom, and has been especially found in the Polygonaceae family. Rutin has several interesting pharmacological properties (e.g. antioxidative activity) that have been exploited in human medicine and nutrition. Quercetin-3-rhamnoside and its rutinoside, i.e. rutin has been demonstrated to possess antimalarial activity [PMID 3081917]. Rutin was identified as one of the most active agents of an aqueous crude extract of Baccharis trimera that was shown to express strong anti-inflammatory and analgesic properties [PMID 8693035]. The inhibitory effect against non-enzymatic lipid peroxidation, deoxyribose degradation [PMID 9741300] and on lipopolysaccharide-induced NO production [PMID 12098601] emphasizes the biological relevance of rutin in the treatment of related human conditions. Rutin production in plants has been found to be increased under the influence of UV-B radiation. Ambient radiation was the most effective mean to elevate rutin content, especially in leaves, indicating a possible involvement into UV protection [PMID 12147730]. Rutin content in plants also seems to be influenced by the photoperiod as its was promoted under far red (FR) conditions with no obvious changes in the overall production of phenolics [PMID 5423471]. About the pathway: The first conversion in the pathway forming the immediate precursor for rutin, quercetin 3-O-glucoside (isoquercetin) is carried out by the flavonol 3-O-glucosyltransferase (compare quercetin glycoside biosynthesis (Arabidopsis)). The enzyme catalyzing the final step in the pathway, i.e. flavonol-3-O-glucoside L-rhamnosyltransferase has been partially purified from mung bean [PMID 13864833]. The enzyme catalyzes the transfer from UDP-L-rhamnose to quercetin 3-O-glucoside forming rutin. Although dTDP-rhamnose had been considered as the primary donor [PMID 13864833] it has been demonstrated that UDP-L-rhamnose is the native donor for the transfer of L-rhamnose [PMID 1898019] [PMID 14084592]. It had long been a pending question how exactly UDP-L-rhamnose was biosynthesized in plants. It is clear now that UDP-L-rhamnose can be catalyzed from UDP-D-glucose (see UDP-β-L-rhamnose biosynthesis) [PMID 1898019] [PMID 14084592] which is an ubiquitous activated nucleotide sugar readily available for metabolic processes in plants.

Steps:
1. (+)-taxifolin + 2-oxoglutarate + dioxygen => quercetin + succinate + CO2 + H2O (EC 1.14.20.6; RXN-527)
   no enzyme is linked to this step in the database
2. quercetin + UDP-α-D-glucose => UDP + quercetin-3-O-β-D-glucoside + H+ (EC 2.4.1.91; RXN1F-462)
   enzyme: flavonol 3-O-glucosyltransferase, encoded by Zm00027ab058420, Zm00027ab058440, Zm00027ab068690, Zm00027ab077060, Zm00027ab098940, Zm00027ab099640, Zm00027ab099660, Zm00027ab202530, Zm00027ab218460, Zm00027ab245190, Zm00027ab250600, Zm00027ab250610, Zm00027ab252880, Zm00027ab309430, Zm00027ab309440, Zm00027ab327020, Zm00027ab391210, Zm00027ab391230, Zm00027ab438910
3. UDP-β-L-rhamnose + quercetin-3-O-β-D-glucoside => rutin + UDP + H+ (EC 2.4.1.159; RXN-8449)
   no enzyme is linked to this step in the database

Genes (19): Zm00027ab058420, Zm00027ab058440, Zm00027ab068690, Zm00027ab077060, Zm00027ab098940, Zm00027ab099640, Zm00027ab099660, Zm00027ab202530, Zm00027ab218460, Zm00027ab245190, Zm00027ab250600, Zm00027ab250610, Zm00027ab252880, Zm00027ab309430, Zm00027ab309440, Zm00027ab327020, Zm00027ab391210, Zm00027ab391230, Zm00027ab438910
